Chorismate biosynthesis in Planctopirus ephydatiae

Class: Metabolic intermediate biosynthesis. Proteins placed by automatic annotation (unreviewed entries).

Sub-pathway: chorismate from D-erythrose 4-phosphate and phosphoenolpyruvate
Step 1 of 7: 3-deoxy-7-phosphoheptulonate synthase (EC 2.5.1.54). Genes: aroF (Spb1_09020, A0A518GKC6)
  D-erythrose 4-phosphate + phosphoenolpyruvate + H2O = 7-phospho-2-dehydro-3-deoxy-D-arabino-heptonate + phosphate [RHEA:14717]
Step 2 of 7: 3-dehydroquinate synthase (EC 4.2.3.4). Genes: aroB (Spb1_07450, A0A518GJW8)
  7-phospho-2-dehydro-3-deoxy-D-arabino-heptonate = 3-dehydroquinate + phosphate [RHEA:21968]
Step 3 of 7: 3-dehydroquinate dehydratase (EC 4.2.1.10); shikimate dehydrogenase (NADP(+)) (EC 1.1.1.25). Genes: aroE (Spb1_26840, A0A518GQ65)
  3-dehydroquinate = 3-dehydroshikimate + H2O [RHEA:21096]
  shikimate + NADP(+) = 3-dehydroshikimate + NADPH + H(+) [RHEA:17737]
Step 5 of 7: shikimate kinase (EC 2.7.1.71). Genes: aroK (Spb1_26850, A0A518GQJ6)
  shikimate + ATP = 3-phosphoshikimate + ADP + H(+) [RHEA:13121]
Step 6 of 7: 3-phosphoshikimate 1-carboxyvinyltransferase (EC 2.5.1.19). Genes: aroA (Spb1_17320, A0A518GME3)
  3-phosphoshikimate + phosphoenolpyruvate = 5-O-(1-carboxyvinyl)-3-phosphoshikimate + phosphate [RHEA:21256]
Step 7 of 7: chorismate synthase (EC 4.2.3.5). Genes: aroC (Spb1_25550, A0A518GQ67)
  5-O-(1-carboxyvinyl)-3-phosphoshikimate = chorismate + phosphate [RHEA:21020]
